MapMan bin: Phytohormone action > salicylic acid > perception and signal transduction > receptor protein (NPR1)
Species: Secale cereale
Database: MapMan bin assignment (PLAZA 5.0)
Identifier: 11.8.2.2
Parent bin: Phytohormone action > salicylic acid > perception and signal transduction

Genes assigned to this bin (1):
- GWHGASIY013670
